L-threonine biosynthesis in Suipraeoptans intestinalis

Class: Amino-acid biosynthesis. Proteins placed by automatic annotation (unreviewed entries).

Sub-pathway: L-threonine from L-aspartate
Step 1 of 5: aspartate kinase (EC 2.7.2.4). Genes: FYJ34_00970 (A0A6N7UYH8)
  L-aspartate + ATP = 4-phospho-L-aspartate + ADP [RHEA:23776]
Step 3 of 5: homoserine dehydrogenase (EC 1.1.1.3). Genes: FYJ34_09270 (A0A6N7V2U5)
  L-homoserine + NADP(+) = L-aspartate 4-semialdehyde + NADPH + H(+) [RHEA:15761]

Not placed at a step:
Other members. Genes: asd (FYJ34_01805, A0A6N7UZM7)
